EMBL GEMs Chloroflexus aggregans DSM 9485: Pentose phosphate pathway
Organism: Chloroflexus aggregans DSM 9485
11 reactions and 9 genes.
The model file names no subsystems; reactions are grouped by the subsystem or pathway that their identifiers have in BiGG, VMH, KEGG or MetaCyc, so a group may be only a fragment of its pathway.

- NADP+ + Beta D glucose 6 phosphate -> 6-phospho-D-glucono-1,5-lactone + H+ + NADPH in the cytosol. Beta-D-Glucose-6-phosphate NADP+ 1-oxoreductase (EC 1.1.1.49), encoded by WP_041471114.1.
- D-Glucose 6-phosphate + NADP+ <-> 6-phospho-D-glucono-1,5-lactone + H+ + NADPH in the cytosol. Glucose 6-phosphate dehydrogenase (EC 1.1.1.49), encoded by WP_041471114.1.
- 6-phospho-D-glucono-1,5-lactone + H2O -> 6-Phospho-D-gluconate + H+ in the cytosol. 6-phosphogluconolactonase (EC 3.1.1.31), encoded by WP_015942164.1.
- 6-Phospho-D-gluconate + NADP+ -> CO2 + NADPH + D-Ribulose 5-phosphate in the cytosol. Phosphogluconate dehydrogenase (EC 1.1.1.44), encoded by WP_015941894.1.
- D-Ribulose 5-phosphate <-> D-Xylulose 5-phosphate in the cytosol. Ribulose 5-phosphate 3-epimerase (EC 5.1.3.1), encoded by WP_012615619.1.
- Alpha-D-Ribose 5-phosphate + D-Xylulose 5-phosphate <-> Glyceraldehyde 3-phosphate + Sedoheptulose 7-phosphate in the cytosol. Transketolase (EC 2.2.1.1), encoded by WP_015940637.1.
- Glyceraldehyde 3-phosphate + Sedoheptulose 7-phosphate <-> D-Erythrose 4-phosphate + D-Fructose 6-phosphate in the cytosol. Transaldolase (EC 2.2.1.2), encoded by WP_012615939.1.
- Sedoheptulose 1,7-bisphosphate <-> Dihydroxyacetone phosphate + D-Erythrose 4-phosphate in the cytosol. Sedoheptulose 1,7-bisphosphate D-glyceraldehyde-3-phosphate-lyase (EC 4.1.2.13), no gene assigned.
- D-Erythrose 4-phosphate + D-Xylulose 5-phosphate <-> D-Fructose 6-phosphate + Glyceraldehyde 3-phosphate in the cytosol. Transketolase (EC 2.2.1.1), encoded by WP_015940637.1.
- ATP + Sedoheptulose 7-phosphate -> ADP + H+ + Sedoheptulose 1,7-bisphosphate in the cytosol. Phosphofructokinase (s7p) (EC 2.7.1.11), encoded by WP_015941427.1.
- Alpha-D-Ribose 5-phosphate <-> D-Ribulose 5-phosphate in the cytosol. Ribose-5-phosphate isomerase (EC 5.3.1.6), encoded by WP_012615620.1 or WP_012616144.1.

Genes: WP_041471114.1, WP_015941894.1, WP_015941427.1, WP_015942164.1, WP_012615619.1, WP_012615620.1, WP_012616144.1, WP_012615939.1, WP_015940637.1